Organism: Desulfotalea psychrophila LSv54. Proteins placed by automatic annotation (unreviewed entries).

Member: ribonucleoside-diphosphate reductase (EC 1.17.4.1). Genes: DP2827 (Q6AJC4)
  a 2'-deoxyribonucleoside 5'-diphosphate + [thioredoxin]-disulfide + H2O = a ribonucleoside 5'-diphosphate + [thioredoxin]-dithiol [RHEA:23252]

Pathway: DNA replication (genetic information processing) in Desulfotalea psychrophila LSv54.
